EMBL GEMs Campylobacter cuniculorum DSM 23162 LMG 24588: Cell Envelope Biosynthesis
Organism: Campylobacter cuniculorum DSM 23162 LMG 24588
92 reactions and 21 genes.
The model file names no subsystems; reactions are grouped by the subsystem or pathway that their identifiers have in BiGG, VMH, KEGG or MetaCyc, so a group may be only a fragment of its pathway.

reaction | equation | compartment | EC | gene rule | PMID
3HAD180: 3-hydroxyacyl-[acyl-carrier-protein] dehydratase (n-C18:0) | (R)-3-Hydroxyoctadecanoyl-[acyl-carrier protein] => H2O + Trans-octadec-2-enoyl-[acyl-carrier protein] | cytosol | 4.2.1.61 | WP_027305541.1 | -
EAR180y: Enoyl-[acyl-carrier-protein] reductase (NADPH) (n-C18:0) | H+ + NADPH + Trans-octadec-2-enoyl-[acyl-carrier protein] => NADP+ + Octadecanoyl-ACP (n-C18:0ACP) | cytosol | 1.3.1.10 | - | -
3OAR40: 3-oxoacyl-[acyl-carrier-protein] reductase (n-C4:0) | Acetoacetyl-ACP + H+ + NADPH <=> (3R)-3-Hydroxyacyl-[acyl-carrier protein] + NADP+ | cytosol | 1.1.1.100 | WP_051521657.1 | -
3HAD40: 3-hydroxyacyl-[acyl-carrier-protein] dehydratase (n-C4:0) | (3R)-3-Hydroxyacyl-[acyl-carrier protein] => But-2-enoyl-[acyl-carrier protein] + H2O | cytosol | 4.2.1.58 | WP_027305541.1 | -
EAR40y: Enoyl-[acyl-carrier-protein] reductase (NADPH) (n-C4:0) | But-2-enoyl-[acyl-carrier protein] + H+ + NADPH => Butyryl-ACP (n-C4:0ACP) + NADP+ | cytosol | 2.3.1.86 | - | -
3OAS60: 3-oxoacyl-[acyl-carrier-protein] synthase (n-C6:0) | Butyryl-ACP (n-C4:0ACP) + H+ + Malonyl-[acyl-carrier protein] => 3-Oxohexanoyl-[acyl-carrier protein] + Acyl carrier protein + CO2 | cytosol | 2.3.1.86 | - | -
3OAR60: 3-oxoacyl-[acyl-carrier-protein] reductase (n-C6:0) | 3-Oxohexanoyl-[acyl-carrier protein] + H+ + NADPH <=> (R)-3-Hydroxyhexanoyl-[acyl-carrier protein] + NADP+ | cytosol | 2.3.1.86 | WP_051521657.1 | -
3HAD60: 3-hydroxyacyl-[acyl-carrier-protein] dehydratase (n-C6:0) | (R)-3-Hydroxyhexanoyl-[acyl-carrier protein] => H2O + Trans-Hex-2-enoyl-[acyl-carrier protein] | cytosol | 4.2.1.59 | WP_027305541.1 | -
EAR60y: Enoyl-[acyl-carrier-protein] reductase (NADPH) (n-C6:0) | H+ + NADPH + Trans-Hex-2-enoyl-[acyl-carrier protein] => Hexanoyl-ACP (n-C6:0ACP) + NADP+ | cytosol | 2.3.1.86 | - | -
3OAS80: 3-oxoacyl-[acyl-carrier-protein] synthase (n-C8:0) | H+ + Hexanoyl-ACP (n-C6:0ACP) + Malonyl-[acyl-carrier protein] => 3-Oxooctanoyl-[acyl-carrier protein] + Acyl carrier protein + CO2 | cytosol | 2.3.1.86 | - | -
3OAR80: 3-oxoacyl-[acyl-carrier-protein] reductase (n-C8:0) | 3-Oxooctanoyl-[acyl-carrier protein] + H+ + NADPH <=> (R)-3-Hydroxyoctanoyl-[acyl-carrier protein] + NADP+ | cytosol | 2.3.1.86 | WP_051521657.1 | -
3HAD80: 3-hydroxyacyl-[acyl-carrier-protein] dehydratase (n-C8:0) | (R)-3-Hydroxyoctanoyl-[acyl-carrier protein] => H2O + Trans-Oct-2-enoyl-[acyl-carrier protein] | cytosol | 4.2.1.59 | WP_027305541.1 | -
EAR80x: Enoyl-[acyl-carrier-protein] reductase (NADH) (n-C8:0) | H+ + NADH + Trans-Oct-2-enoyl-[acyl-carrier protein] => NAD+ + Octanoyl-ACP (n-C8:0ACP) | cytosol | 2.3.1.- | - | -
3OAS100: 3-oxoacyl-[acyl-carrier-protein] synthase (n-C10:0) | H+ + Malonyl-[acyl-carrier protein] + Octanoyl-ACP (n-C8:0ACP) => 3-Oxodecanoyl-[acyl-carrier protein] + Acyl carrier protein + CO2 | cytosol | 2.3.1.86 | - | -
3OAR100: 3-oxoacyl-[acyl-carrier-protein] reductase (n-C10:0) | 3-Oxodecanoyl-[acyl-carrier protein] + H+ + NADPH <=> (R)-3-Hydroxydecanoyl-[acyl-carrier protein] + NADP+ | cytosol | 2.3.1.86 | WP_051521657.1 | -
3HAD100: 3-hydroxyacyl-[acyl-carrier-protein] dehydratase (n-C10:0) | (R)-3-Hydroxydecanoyl-[acyl-carrier protein] => H2O + Trans-Dec-2-enoyl-[acyl-carrier protein] | cytosol | 4.2.1.59 | WP_027305541.1 | -
T2DECAI: Trans-2-decenoyl-ACP isomerase | Trans-Dec-2-enoyl-[acyl-carrier protein] <=> Cis-dec-3-enoyl-[acyl-carrier protein] (n-C10:1) | cytosol | - | WP_027305541.1 | -
3OAS121: 3-oxoacyl-[acyl-carrier-protein] synthase (n-C12:1) | Cis-dec-3-enoyl-[acyl-carrier protein] (n-C10:1) + H+ + Malonyl-[acyl-carrier protein] => 3-oxo-cis-dodec-5-enoyl-[acyl-carrier protein] + Acyl carrier protein + CO2 | cytosol | 2.3.1.41 | - | -
3OAR121: 3-oxoacyl-[acyl-carrier-protein] reductase (n-C12:1) | 3-oxo-cis-dodec-5-enoyl-[acyl-carrier protein] + H+ + NADPH => (R)-3-hydroxy-cis-dodec-5-enoyl-[acyl-carrier protein] + NADP+ | cytosol | 1.1.1.100 | WP_051521657.1 | -
3HAD121: 3-hydroxyacyl-[acyl-carrier-protein] dehydratase (n-C12:1) | (R)-3-hydroxy-cis-dodec-5-enoyl-[acyl-carrier protein] => H2O + Trans-3-cis-5-dodecenoyl-[acyl-carrier protein] | cytosol | 4.2.1.61 | WP_027305541.1 | -
EAR121x: Enoyl-[acyl-carrier-protein] reductase (NADH) (n-C12:1) | H+ + NADH + Trans-3-cis-5-dodecenoyl-[acyl-carrier protein] => Cis-dodec-5-enoyl-[acyl-carrier protein] (n-C12:1) + NAD+ | cytosol | 1.3.1.9 | - | -
3OAS141: 3-oxoacyl-[acyl-carrier-protein] synthase (n-C14:1) | Cis-dodec-5-enoyl-[acyl-carrier protein] (n-C12:1) + H+ + Malonyl-[acyl-carrier protein] => 3-oxo-cis-myristol-7-eoyl-[acyl-carrier protein] + Acyl carrier protein + CO2 | cytosol | 2.3.1.41 | - | -
3OAR141: 3-oxoacyl-[acyl-carrier-protein] reductase (n-C14:1) | 3-oxo-cis-myristol-7-eoyl-[acyl-carrier protein] + H+ + NADPH => (R)-3-hydroxy-cis-myristol-7-eoyl-[acyl-carrier protein] + NADP+ | cytosol | 1.1.1.100 | WP_051521657.1 | -
3HAD141: 3-hydroxyacyl-[acyl-carrier-protein] dehydratase (n-C14:1) | (R)-3-hydroxy-cis-myristol-7-eoyl-[acyl-carrier protein] => H2O + Trans-3-cis-7-myristoleoyl-[acyl-carrier protein] | cytosol | 4.2.1.61 | WP_027305541.1 | -
EAR141y: Enoyl-[acyl-carrier-protein] reductase (NADPH) (n-C14:1) | H+ + NADPH + Trans-3-cis-7-myristoleoyl-[acyl-carrier protein] => NADP+ + Cis-tetradec-7-enoyl-[acyl-carrier protein] (n-C14:1) | cytosol | 1.3.1.10 | - | -
3OAS161: 3-oxoacyl-[acyl-carrier-protein] synthase (n-C16:1) | H+ + Malonyl-[acyl-carrier protein] + Cis-tetradec-7-enoyl-[acyl-carrier protein] (n-C14:1) => 3-oxo-cis-palm-9-eoyl-[acyl-carrier protein] + Acyl carrier protein + CO2 | cytosol | 2.3.1.41 | - | -
3OAR161: 3-oxoacyl-[acyl-carrier-protein] reductase (n-C16:1) | 3-oxo-cis-palm-9-eoyl-[acyl-carrier protein] + H+ + NADPH => (R)-3-hydroxy-cis-palm-9-eoyl-[acyl-carrier protein] + NADP+ | cytosol | 1.1.1.100 | WP_051521657.1 | -
3HAD161: 3-hydroxyacyl-[acyl-carrier-protein] dehydratase (n-C16:1) | (R)-3-hydroxy-cis-palm-9-eoyl-[acyl-carrier protein] => H2O + Trans-3-cis-9-palmitoleoyl-[acyl-carrier protein] | cytosol | 4.2.1.61 | WP_027305541.1 | -
EAR161x: Enoyl-[acyl-carrier-protein] reductase (NADH) (n-C16:1) | H+ + NADH + Trans-3-cis-9-palmitoleoyl-[acyl-carrier protein] => Cis-hexadec-9-enoyl-[acyl-carrier protein] (n-C16:1) + NAD+ | cytosol | 1.3.1.9 | - | -
3OAS181: 3-oxoacyl-[acyl-carrier-protein] synthase (n-C18:1) | H+ + Cis-hexadec-9-enoyl-[acyl-carrier protein] (n-C16:1) + Malonyl-[acyl-carrier protein] => 3-oxo-cis-vacc-11-enoyl-[acyl-carrier protein] + Acyl carrier protein + CO2 | cytosol | 2.3.1.179 | - | -
3OAR181: 3-oxoacyl-[acyl-carrier-protein] reductase (n-C18:1) | 3-oxo-cis-vacc-11-enoyl-[acyl-carrier protein] + H+ + NADPH => (R)-3-hydroxy-cis-vacc-11-enoyl-[acyl-carrier protein] + NADP+ | cytosol | 1.1.1.100 | WP_051521657.1 | -
3HAD181: 3-hydroxyacyl-[acyl-carrier-protein] dehydratase (n-C18:1) | (R)-3-hydroxy-cis-vacc-11-enoyl-[acyl-carrier protein] => H2O + Trans-3-cis-11-vacceoyl-[acyl-carrier protein] | cytosol | 4.2.1.61 | WP_027305541.1 | -
EAR181y: Enoyl-[acyl-carrier-protein] reductase (NADPH) (n-C18:1) | H+ + NADPH + Trans-3-cis-11-vacceoyl-[acyl-carrier protein] => NADP+ + Cis-octadec-11-enoyl-[acyl-carrier protein] (n-C18:1) | cytosol | 1.3.1.10 | - | -
AACPS1: Acyl-[acyl-carrier-protein] synthetase (n-C14:0) | Acyl carrier protein + ATP + Tetradecanoate (n-C14:0) => AMP + Myristoyl-ACP (n-C14:0ACP) + Diphosphate | cytosol | 6.2.1.20 | WP_027306340.1 | -
3OAS160: 3-oxoacyl-[acyl-carrier-protein] synthase (n-C16:0) | H+ + Malonyl-[acyl-carrier protein] + Myristoyl-ACP (n-C14:0ACP) => 3-Oxohexadecanoyl-[acyl-carrier protein] + Acyl carrier protein + CO2 | cytosol | 2.3.1.86 | - | -
3OAR160: 3-oxoacyl-[acyl-carrier-protein] reductase (n-C16:0) | 3-Oxohexadecanoyl-[acyl-carrier protein] + H+ + NADPH <=> R-3-hydroxypalmitoyl-[acyl-carrier protein] + NADP+ | cytosol | 2.3.1.86 | WP_051521657.1 | -
3HAD160: 3-hydroxyacyl-[acyl-carrier-protein] dehydratase (n-C16:0) | R-3-hydroxypalmitoyl-[acyl-carrier protein] => H2O + Trans-Hexadec-2-enoyl-[acyl-carrier protein] | cytosol | 4.2.1.59 | WP_027305541.1 | -
EAR160x: Enoyl-[acyl-carrier-protein] reductase (NADH) (n-C16:0) | H+ + NADH + Trans-Hexadec-2-enoyl-[acyl-carrier protein] => NAD+ + Palmitoyl-ACP (n-C16:0ACP) | cytosol | 1.3.1.9 | - | -
FA160ACPHi: Fatty-acyl-ACP hydrolase | H2O + Palmitoyl-ACP (n-C16:0ACP) => Acyl carrier protein + H+ + Hexadecanoate (n-C16:0) | cytosol | 3.1.2.14 | - | -
AACPS2: Acyl-[acyl-carrier-protein] synthetase  (n-C14:1) | Acyl carrier protein + ATP + Tetradecenoate (n-C14:1) => AMP + Diphosphate + Cis-tetradec-7-enoyl-[acyl-carrier protein] (n-C14:1) | cytosol | 6.2.1.20 | WP_027306340.1 | -
AACPS3: Acyl-[acyl-carrier-protein] synthetase  (n-C16:0) | Acyl carrier protein + ATP + Hexadecanoate (n-C16:0) => AMP + Palmitoyl-ACP (n-C16:0ACP) + Diphosphate | cytosol | 6.2.1.20 | WP_027306340.1 | -
AACPS4: Acyl-[acyl-carrier-protein] synthetase  (n-C16:1) | Acyl carrier protein + ATP + Hexadecenoate (n-C16:1) => AMP + Cis-hexadec-9-enoyl-[acyl-carrier protein] (n-C16:1) + Diphosphate | cytosol | - | WP_027306340.1 | -
AACPS5: Acyl-[acyl-carrier-protein] synthetase  (n-C18:1) | Acyl carrier protein + ATP + Octadecenoate (n-C18:1) => AMP + Cis-octadec-11-enoyl-[acyl-carrier protein] (n-C18:1) + Diphosphate | cytosol | - | WP_027306340.1 | -
AACPS6: Acyl-[acyl-carrier-protein] synthetase  (n-C18:0) | Acyl carrier protein + ATP + Octadecanoate (n-C18:0) => AMP + Octadecanoyl-ACP (n-C18:0ACP) + Diphosphate | cytosol | 6.2.1.20 | WP_027306340.1 | -
AACPS7: Acyl-[acyl-carrier-protein] synthetase  (n-C12:0) | Acyl carrier protein + ATP + Dodecanoate (n-C12:0) => AMP + Dodecanoyl-ACP (n-C12:0ACP) + Diphosphate | cytosol | 6.2.1. | WP_027306340.1 | -
3OAS140: 3-oxoacyl-[acyl-carrier-protein] synthase (n-C14:0) | Dodecanoyl-ACP (n-C12:0ACP) + H+ + Malonyl-[acyl-carrier protein] => 3-Oxotetradecanoyl-[acyl-carrier protein] + Acyl carrier protein + CO2 | cytosol | 2.3.1.86 | - | -
3OAR140: 3-oxoacyl-[acyl-carrier-protein] reductase (n-C14:0) | 3-Oxotetradecanoyl-[acyl-carrier protein] + H+ + NADPH <=> (R)-3-Hydroxytetradecanoyl-[acyl-carrier protein] + NADP+ | cytosol | 2.3.1.86 | WP_051521657.1 | -
3HAD140: 3-hydroxyacyl-[acyl-carrier-protein] dehydratase (n-C14:0) | (R)-3-Hydroxytetradecanoyl-[acyl-carrier protein] => H2O + Trans-Tetradec-2-enoyl-[acyl-carrier protein] | cytosol | 4.2.1.59 | WP_027305541.1 | -
EAR140x: Enoyl-[acyl-carrier-protein] reductase (NADH) (n-C14:0) | H+ + NADH + Trans-Tetradec-2-enoyl-[acyl-carrier protein] => Myristoyl-ACP (n-C14:0ACP) + NAD+ | cytosol | 2.3.1.- | - | -
AACPS8: Acyl-[acyl-carrier-protein] synthetase  (n-C10:0) | Acyl carrier protein + ATP + Decanoate (n-C10:0) => AMP + Decanoyl-ACP (n-C10:0ACP) + Diphosphate | cytosol | 6.2.1.20 | WP_027306340.1 | -
3OAS120: 3-oxoacyl-[acyl-carrier-protein] synthase (n-C12:0) | Decanoyl-ACP (n-C10:0ACP) + H+ + Malonyl-[acyl-carrier protein] => 3-Oxododecanoyl-[acyl-carrier protein] + Acyl carrier protein + CO2 | cytosol | 2.3.1.86 | - | -
3OAR120: 3-oxoacyl-[acyl-carrier-protein] reductase (n-C12:0) | 3-Oxododecanoyl-[acyl-carrier protein] + H+ + NADPH <=> (R)-3-Hydroxydodecanoyl-[acyl-carrier protein] + NADP+ | cytosol | 2.3.1.86 | WP_051521657.1 | -
3HAD120: 3-hydroxyacyl-[acyl-carrier-protein] dehydratase (n-C12:0) | (R)-3-Hydroxydodecanoyl-[acyl-carrier protein] => H2O + Trans-Dodec-2-enoyl-[acyl-carrier protein] | cytosol | 4.2.1.59 | WP_027305541.1 | -
EAR120x: Enoyl-[acyl-carrier-protein] reductase (NADH) (n-C12:0) | H+ + NADH + Trans-Dodec-2-enoyl-[acyl-carrier protein] => Dodecanoyl-ACP (n-C12:0ACP) + NAD+ | cytosol | 2.3.1.- | - | -
AACPS9: Acyl-[acyl-carrier-protein] synthetase  (n-C8:0) | Acyl carrier protein + ATP + Octanoate (n-C8:0) => AMP + Octanoyl-ACP (n-C8:0ACP) + Diphosphate | cytosol | 6.2.1. | WP_027306340.1 | -
FA80ACPHi: Fatty-acyl-ACP hydrolase | H2O + Octanoyl-ACP (n-C8:0ACP) => Acyl carrier protein + H+ + Octanoate (n-C8:0) | cytosol | 3.1.2.21 | - | -
FA100ACPHi: Fatty-acyl-ACP hydrolase | Decanoyl-ACP (n-C10:0ACP) + H2O => Acyl carrier protein + Decanoate (n-C10:0) + H+ | cytosol | 3.1.2.21 | - | -
ALAALAr: D-alanine-D-alanine ligase (reversible) | 2 D-Alanine + ATP <=> ADP + D-Alanyl-D-alanine + H+ + Phosphate | cytosol | 6.3.2.4 | WP_027306135.1 | -
UGMDDS: UDP-N-acetylmuramoyl-L-alanyl-D-glutamyl-meso-2,6-diaminopimeloyl-D-alanyl-D-alanine synthetase | D-Alanyl-D-alanine + ATP + UDP-N-acetylmuramoyl-L-alanyl-D-gamma-glutamyl-meso-2,6-diaminopimelate => ADP + H+ + Phosphate + UDP-N-acetylmuramoyl-L-alanyl-D-glutamyl-meso-2,6-diaminopimeloyl-D-alanyl-D-alanine | cytosol | 6.3.2.10 | WP_035175947.1 | -
PAPPT3: Phospho-N-acetylmuramoyl-pentapeptide-transferase (meso-2,6-diaminopimelate) | Undecaprenyl phosphate + UDP-N-acetylmuramoyl-L-alanyl-D-glutamyl-meso-2,6-diaminopimeloyl-D-alanyl-D-alanine => Undecaprenyl-diphospho-N-acetylmuramoyl-L-alanyl-D-glutamyl-meso-2,6-diaminopimeloyl-D-alanyl-D-alanine + UMP | cytosol | 2.7.8.13 | WP_027306538.1 | -
UAGPT3: UDP-N-acetylglucosamine-N-acetylmuramyl-(pentapeptide)pyrophosphoryl-undecaprenol N-acetylglucosamine transferase | UDP-N-acetyl-D-glucosamine + Undecaprenyl-diphospho-N-acetylmuramoyl-L-alanyl-D-glutamyl-meso-2,6-diaminopimeloyl-D-alanyl-D-alanine => H+ + Undecaprenyl-diphospho-N-acetylmuramoyl-(N-acetylglucosamine)-L-ala-D-glu-meso-2,6-diaminopimeloyl-D-ala-D-ala + UDP | cytosol | 2.4.1.227 | WP_035175694.1 | -
FACOAL100t2pp: Fatty-acid-CoA ligase (decanoate transport via vectoral Co-A coupling) | ATP [cytosol] + CoA [cytosol] + Decanoate (n-C10:0) [periplasm] + H+ [periplasm] => AMP [cytosol] + Decanoyl-CoA (n-C10:0CoA) [cytosol] + H+ [cytosol] + Diphosphate [cytosol] | several | - | - | -
FACOAE100: Fatty-acid-CoA thioesterase (decanoate) | Decanoyl-CoA (n-C10:0CoA) + H2O => CoA + Decanoate (n-C10:0) + H+ | cytosol | 3.1.2.2 | - | -
FACOAL140t2pp: Fatty-acid-CoA ligase (tetradecanoate transport via vectoral Co-A coupling) | ATP [cytosol] + CoA [cytosol] + H+ [periplasm] + Tetradecanoate (n-C14:0) [periplasm] => AMP [cytosol] + H+ [cytosol] + Diphosphate [cytosol] + Tetradecanoyl-CoA (n-C14:0CoA) [cytosol] | several | - | - | -
FACOAE140: Fatty-acid-CoA thioesterase (tetradecanoate) | H2O + Tetradecanoyl-CoA (n-C14:0CoA) => CoA + H+ + Tetradecanoate (n-C14:0) | cytosol | 3.1.2.2 | WP_027305479.1 | -
FACOAL141t2pp: Fatty-acid-CoA ligase (tetradecenoate transport via vectoral Co-A coupling) | ATP [cytosol] + CoA [cytosol] + H+ [periplasm] + Tetradecenoate (n-C14:1) [periplasm] => AMP [cytosol] + H+ [cytosol] + Diphosphate [cytosol] + Tetradecenoyl-CoA (n-C14:1CoA) [cytosol] | several | - | - | -
FACOAE141: Fatty-acid-CoA thioesterase (tetradecenoate) | H2O + Tetradecenoyl-CoA (n-C14:1CoA) => CoA + H+ + Tetradecenoate (n-C14:1) | cytosol | - | - | -
FACOAL161t2pp: Fatty-acid-CoA ligase (hexadecenoate transport via vectoral Co-A coupling) | ATP [cytosol] + CoA [cytosol] + H+ [periplasm] + Hexadecenoate (n-C16:1) [periplasm] => AMP [cytosol] + H+ [cytosol] + Hexadecenoyl-CoA (n-C16:1CoA) [cytosol] + Diphosphate [cytosol] | several | - | - | -
FACOAE161: Fatty-acid-CoA thioesterase (hexadecenoate) | H2O + Hexadecenoyl-CoA (n-C16:1CoA) => CoA + H+ + Hexadecenoate (n-C16:1) | cytosol | - | WP_027305479.1 | -
FACOAL180t2pp: Fatty-acid-CoA ligase (octadecanoate transport via vectoral Co-A coupling) | ATP [cytosol] + CoA [cytosol] + H+ [periplasm] + Octadecanoate (n-C18:0) [periplasm] => AMP [cytosol] + H+ [cytosol] + Diphosphate [cytosol] + Stearoyl-CoA (n-C18:0CoA) [cytosol] | several | - | - | -
FACOAL181t2pp: Fatty-acid-CoA ligase (octadecenoate transport via vectoral Co-A coupling) | ATP [cytosol] + CoA [cytosol] + H+ [periplasm] + Octadecenoate (n-C18:1) [periplasm] => AMP [cytosol] + H+ [cytosol] + Octadecenoyl-CoA (n-C18:1CoA) [cytosol] + Diphosphate [cytosol] | several | - | - | -
G1PACT: Glucosamine-1-phosphate N-acetyltransferase | Acetyl-CoA + D-Glucosamine 1-phosphate => N-Acetyl-D-glucosamine 1-phosphate + CoA + H+ | cytosol | 2.3.1.157 | WP_027306014.1 or WP_027306117.1 | -
UAGDP: UDP-N-acetylglucosamine diphosphorylase | N-Acetyl-D-glucosamine 1-phosphate + H+ + UTP => Diphosphate + UDP-N-acetyl-D-glucosamine | cytosol | 2.7.7.23 | WP_027306014.1 or WP_027306117.1 | -
UAGCVT: UDP-N-acetylglucosamine 1-carboxyvinyltransferase | Phosphoenolpyruvate + UDP-N-acetyl-D-glucosamine => Phosphate + UDP-N-acetyl-3-O-(1-carboxyvinyl)-D-glucosamine | cytosol | 2.5.1.7 | WP_027306378.1 | -
UAPGR: UDP-N-acetylenolpyruvoylglucosamine reductase | H+ + NADPH + UDP-N-acetyl-3-O-(1-carboxyvinyl)-D-glucosamine => NADP+ + UDP-N-acetylmuramate | cytosol | 1.3.1.98 | WP_027305042.1 | -
UAMAS: UDP-N-acetylmuramoyl-L-alanine synthetase | L-Alanine + ATP + UDP-N-acetylmuramate => ADP + H+ + Phosphate + UDP-N-acetylmuramoyl-L-alanine | cytosol | 6.3.2.8 | WP_027305903.1 | -
UAMAGS: UDP-N-acetylmuramoyl-L-alanyl-D-glutamate synthetase | ATP + D-Glutamate + UDP-N-acetylmuramoyl-L-alanine => ADP + H+ + Phosphate + UDP-N-acetylmuramoyl-L-alanyl-D-glutamate | cytosol | 6.3.2.9 | WP_027306537.1 | -
UAAGDS: UDP-N-acetylmuramoyl-L-alanyl-D-glutamyl-meso-2,6-diaminopimelate synthetase | Meso-2,6-Diaminoheptanedioate + ATP + UDP-N-acetylmuramoyl-L-alanyl-D-glutamate => ADP + H+ + Phosphate + UDP-N-acetylmuramoyl-L-alanyl-D-gamma-glutamyl-meso-2,6-diaminopimelate | cytosol | 6.3.2.13 | WP_027305688.1 | -
GALUi: UTP-glucose-1-phosphate uridylyltransferase (irreversible) | D-Glucose 1-phosphate + H+ + UTP => Diphosphate + UDPglucose | cytosol | 2.7.7.9 | WP_027304956.1 | -
UDPGD: UDPglucose 6-dehydrogenase | H2O + 2 NAD+ + UDPglucose => 3 H+ + 2 NADH + UDP-D-glucuronate | cytosol | 1.1.1.22 | - | -
GF6PTA: Glutamine-fructose-6-phosphate transaminase | D-Fructose 6-phosphate + L-Glutamine => D-Glucosamine 6-phosphate + L-Glutamate | cytosol | 2.6.1.16 | WP_027305198.1 | -
PGAMT: Phosphoglucosamine mutase | D-Glucosamine 1-phosphate <=> D-Glucosamine 6-phosphate | cytosol | 5.4.2.10 | WP_027305758.1 | -
GLUR: Glutamate racemase | D-Glutamate <=> L-Glutamate | cytosol | 5.1.1.3 | WP_027304983.1 | -
PAPA_EC: Phosphatidate phosphatase | H2O + 0.02 Phosphatidate (E.coli) => Phosphate + 0.02 1,2-Diacylglycerol (E.coli) | cytosol | - | - | -
PEPT_EC: Ethanolamine phosphotransferase | CMP + H+ + 0.02 Phosphatidylethanolamine (ecoli) <=> CDPethanolamine + 0.02 1,2-Diacylglycerol (E.coli) | cytosol | 2.7.8.1 | - | -
PLIPA2: Phosphlipase A (phosphatidylethanolamine) | H2O + 0.02 Phosphatidylethanolamine (ecoli) => H+ + 0.36 Hexadecanoate (n-C16:0) + 0.07 Hexadecenoate (n-C16:1) + 0.5 Octadecenoate (n-C18:1) + 0.02 Tetradecanoate (n-C14:0) + 0.05 Tetradecenoate (n-C14:1) + 0.02 Acyl-glycerophosphoethanolamine (E.coli) | cytosol | - | - | -
LPLIPA2: Lysophospholipase L (acyl-glycerophosphoethanolamine) | H2O + 0.02 Acyl-glycerophosphoethanolamine (E.coli) => Sn-Glycero-3-phosphoethanolamine + H+ + 0.36 Hexadecanoate (n-C16:0) + 0.07 Hexadecenoate (n-C16:1) + 0.5 Octadecenoate (n-C18:1) + 0.02 Tetradecanoate (n-C14:0) + 0.05 Tetradecenoate (n-C14:1) | cytosol | - | - | -
UDCPDP: Undecaprenyl-diphosphatase | H2O + Undecaprenyl diphosphate => H+ + Phosphate + Undecaprenyl phosphate | cytosol | - | WP_027305831.1 | -
UPLA4NT: Undecaprenyl phosphate 4-amino-4-deoxy L-arabinose synthase | Undecaprenyl phosphate + Uridine 5''-diphospho-{beta}-4-deoxy-4-amino-L-arabinose => Undecaprenyl phosphate-4-amino-4-deoxy-L-arabinose + UDP | cytosol | - | - | -
UDCPDPex: Undecaprenyl-diphosphatase (periplasm) | H2O + Undecaprenyl diphosphate => H+ + Phosphate + Undecaprenyl phosphate | extracellular space | - | WP_027305831.1 | -
GDPMNP: GDP-mannose phyrophosphatase | GDP-D-mannose + H2O => GMP + 2 H+ + D-Mannose 1-phosphate | cytosol | 3.6.1.21 | - | -
MAN1PT2: Mannose-1-phosphate guanylyltransferase (GDP) | GDP + H+ + D-Mannose 1-phosphate => GDP-D-mannose + Phosphate | cytosol | 2.7.7.22 | WP_027305673.1 | -